# Shigellosis - Macaca fascicularis (crab-eating macaque)
KEGG pathway mcf05131
Organism: Macaca fascicularis (crab-eating macaque) (Eukaryotes > Animals > Mammals > Primates)
The steps and any description are KEGG's general ones. This genome's genes are matched to them by orthology.
Class: Human Diseases > Infectious disease: bacterial

Shigellosis, or bacillary dysentery, is an intestinal infection caused by Shigella, a genus of enterobacteria. Shigella are potential food-borne pathogens that are capable of colonizing the intestinal epithelium by exploiting epithelial-cell functions and circumventing the host innate immune response. During basolateral entry into the host-cell cytoplasm, Shigella deliver a subset of effectors into the host cells through the type III secretion system. The effectors induce membrane ruffling through the stimulation of the Rac1-WAVE-Arp2/3 pathway, enabling bacterial entry into the epithelial cells. During multiplication within the cells, Shigella secrete another subset of effectors. VirG induces actin polymerization at one pole of the bacteria, allowing the bacteria to spread intracellularly and to infect adjacent cells. OspF, OspG and IpaH(9.8) downregulate the production of proinflammatory cytokines such as IL-8, helping bacteria circumvent the innate immune response.

Interactions and regulation (reference wiring, genes placed by orthology):
- The complex of VCL + TLN2/TLN1 activates ACTG1 group (ACTG1, ACTB, 102118153 [ACTB_G1], 102120642 [ACTB_G1], 102145994 [ACTB_G1]).
- The complex of ITGA5 + ITGB1 activates SRC and PTK2.
- The complex of ITGA5 + ITGB1 binds ACTN4/ACTN1, ILK and TLN2/TLN1.
- TLN2/TLN1 binds VCL.
- ILK activates ACTG1 group.
- ACTN4/ACTN1 activates ACTG1 group.
- PTK2 binds TLN2/TLN1.
- PTK2 activates HCLS1/CTTN, the complex of BCAR1 + CRK/CRKL and PXN by phosphorylation.
- PTK2 indirectly activates RHOA.
- RHOA activates DIAPH1 and ROCK1/ROCK2.
- DIAPH1 indirectly activates ACTG1 group.
- ROCK1/ROCK2 activates MYL2 group (MYL2, MYL5, MYL7, MYL9, MYL10, MYL12B, MYL12A, MYL11, 123574062 [MYL9]) by phosphorylation.
- MYL2 group indirectly activates ACTG1 group.
- PXN activates the complex of BCAR1 + CRK/CRKL.
- PXN indirectly activates CDC42/102124817 [CDC42]/102125726 [CDC42].
- The complex of BCAR1 + CRK/CRKL activates ELMO1/ELMO2.
- HCLS1/CTTN activates CRK/CRKL and ACTR2 group (ACTR2, ACTR3B, ACTR3, ARPC5, ARPC5L, ARPC4, ARPC3, ARPC1A, ARPC1B, ARPC2, 102115869 [ARPC5], 102135583 [ARPC3]).
- ACTR2 group activates ACTG1 group.
- SRC binds TLN2/TLN1.
- SRC activates HCLS1/CTTN, the complex of BCAR1 + CRK/CRKL and PXN by phosphorylation.
- SRC indirectly activates RHOA.
- The complex of DOCK1 + ELMO1/ELMO2 activates RAC1/102134837 [RAC1].
- RAC1/102134837 [RAC1] activates WASF1/WASF2.
- WASF1/WASF2 activates ACTR2 group.
- CDC42/102124817 [CDC42]/102125726 [CDC42] binds WASL.
- WASL activates ACTR2 group.
- WASL binds VCL.
- VCL binds PFN2 group (PFN2, PFN3, PFN4, PFN1, 102116008 [PFN], 123571021 [PFN], 123571645 [PFN]).
- 1-Phosphatidyl-1D-myo-inositol 5-phosphate activates EGFR.
- EGFR activates PIK3CA group (PIK3CA, PIK3CB, PIK3CD, PIK3R1, PIK3R2, PIK3R3).
- PIK3CA group activates Phosphatidylinositol-3,4,5-trisphosphate.
- Phosphatidylinositol-3,4,5-trisphosphate activates CYTH1 group (CYTH1, CYTH4, CYTH2, CYTH3) and AKT2/AKT1/AKT3.
- CYTH1 group activates ARF6.
- ARF6 activates ARF1/102115409 [ARF1_2]/102145963 [ARF1_2].
- ARF1/102115409 [ARF1_2]/102145963 [ARF1_2] activates WASF1/WASF2.
- AKT2/AKT1/AKT3 activates MDM2 by phosphorylation.
- AKT2/AKT1/AKT3 indirectly activates RPS6KB1/RPS6KB2 by phosphorylation.
- AKT2/AKT1/AKT3 inhibits FOXO1 group (FOXO1, FOXO3, FOXO4, FOXO6, 102139030 [FOXO1]) and GSK3A/GSK3B by phosphorylation.
- MDM2 inhibits TP53.
- TP53 induces expression of BCL2L1 and BCL2.
- ATM activates TP53.
- PLCB4 group (PLCB4, PLCB3, PLCB2, PLCB1, PLCD1, PLCD4, PLCD3, PLCE1, PLCG1, PLCG2, PLCZ1) activates D-myo-Inositol 1,4,5-trisphosphate.
- D-myo-Inositol 1,4,5-trisphosphate activates ITPR1/ITPR2/ITPR3.
- ITPR1/ITPR2/ITPR3 activates Calcium cation.
- Calcium cation activates CAST.
- CAST inhibits the complex of CAPNS1 + CAPN1/102122692 [CAPN2].
- CAPN1/102122692 [CAPN2] inhibits TP53 by phosphorylation.
- BNIP3 activates PPID.
- The complex of HK2 group (HK2, HK1, HKDC1, HK3) + VDAC1 indirectly inhibits BAX.
- BAX indirectly activates CYCS group (CYCS, 102117102 [CYC], 102120841 [CYC], 102123704 [CYC], 102125088 [CYC], 102127614 [CYC], 102136392 [CYC], 102141866 [CYC], 107127908 [CYC], 107130218 [CYC]).
- IL1B activates IL1R1.
- IL1R1 indirectly activates TRAF6.
- TRAF6 activates the complex of TAB1/TAB2/TAB3 + MAP3K7.
- The complex of TAB1/TAB2/TAB3 + MAP3K7 activates CHUK/IKBKB by phosphorylation.
- Lipopolysaccharide activates CD14.
- CD14 activates TLR4.
- TLR4 indirectly activates TRAF6.
- 102116921 [CASP4] indirectly activates IL1B and IL18.
- TNF activates TNFRSF1A.
- TNFRSF1A activates the complex of TRAF2/TRAF5 + RIPK1 + TRADD.
- The complex of TRAF2/TRAF5 + RIPK1 + TRADD activates the complex of TAB1/TAB2/TAB3 + MAP3K7.
- TLR5 indirectly activates TRAF6.
- The complex of UBE2N group (UBE2N, 102120666 [UBE2N], 102124821 [UBE2N], 102125991 [UBE2N], 102126668 [UBE2N], 102136325 [UBE2N]) + UBE2V2/UBE2V1/107128506 [UBE2V] activates TRAF2/TRAF5 by ubiquitination.
- TNIP1 inhibits IKBKG/135964355 [IKBKG].
- The complex of CHUK/IKBKB + IKBKG/135964355 [IKBKG] phosphorylates NFKBIA/NFKBIB.
- NFKBIA/NFKBIB dissociates from the complex of NFKB1 + RELA.
- The complex of NFKB1 + RELA induces expression of TNF, CXCL8 and TIFA.
- The complex of RBX1 group (RBX1, CUL1, SKP1, 102119803 [SKP1], 123569073 [SKP1]) + BTRC/FBXW11 + UBE2D3 group (UBE2D3, UBE2D4, UBE2D1, UBE2D2, 102122430 [UBE2D]) activates NFKBIA/NFKBIB by ubiquitination.
- U2AF1/U2AF1L4 induces expression of CXCL8, CCL5, CSF2 and IL1B.
- Diacylglycerol activates PRKCD/PRKCE/PRKCQ.
- PRKCD/PRKCE/PRKCQ indirectly activates TRAF2.
- TRAF2 activates RIPK1.
- RIPK1 activates the complex of TAB1/TAB2/TAB3 + MAP3K7.
- The complex of RBCK1 + RNF31 + SHARPIN activates RIPK1 by ubiquitination.
- Diacylglycerol indirectly activates the complex of BCL10 + MALT1.
- The complex of BCL10 + MALT1 activates TRAF6.
- D-glycero-beta-D-manno-Heptose 1,7-bisphosphate indirectly activates TIFA.
- TIFA activates TRAF6.
- The complex of UBE2V2/UBE2V1/107128506 [UBE2V] + UBE2N group activates TRAF6.
- The complex of NOD1 + ARHGEF2 activates RIPK2.
- RIPK2 activates CHUK/IKBKB by phosphorylation.
- RIPK2 indirectly activates MAPK9/MAPK10/MAPK8.
- RIPK2 indirectly induces expression of BCL2.
- BCL2 inhibits PPID.
- MAPK9/MAPK10/MAPK8 activates JUN by phosphorylation.
- CGAS activates STING1 via Cyclic GMP-AMP.
- ARF1/102115409 [ARF1_2]/102145963 [ARF1_2] activates STING1.
- STING1 activates TBK1.
- TBK1 activates IRF3.
- IRF3 induces expression of IFNB1.
- MAPK3/MAPK1 activates RPS6KA5 by phosphorylation.
- RPS6KA5 activates H3-3B group (H3-3B, H3C2, H3-4, H3-3A, H3C1, 102117020 [H3], 102117187 [H3], 102117721 [H3], 102118672 [H3], 102120741 [H3], 102123638 [H3], 102130133 [H3], 102130517 [H3], 102133117 [H3], 102134336 [H3], 102135944 [H3], 102144553 [H3], 102146894 [H3], 102147067 [H3], 107129269 [H3], 107129591 [H3], 123567279 [H3], 123570959 [H3], 123571637 [H3], 135970684 [H3], 141407250 [H3], 141410150 [H3]) and CBX3 by phosphorylation.
- H3-3B group induces expression of CXCL8.
- CBX3 induces expression of CXCL8.
- The complex of ATG16L1 + ATG5 + ATG12 activates MAP1LC3B group (MAP1LC3B, MAP1LC3A, MAP1LC3C, 102133082 [MAP1LC], 102146106 [MAP1LC]).
- MYD88 indirectly activates TBK1.
- RRAGA group (RRAGA, RRAGB, RRAGD, RRAGC) activates MTOR/RPTOR/AKT1S1.
- 1-Phosphatidyl-1D-myo-inositol 3-phosphate binds WIPI2/WIPI1.
- WIPI2/WIPI1 binds TECPR1.
- TECPR1 binds ATG5.
- MAP1LC3B group binds SQSTM1 and CALCOCO2.
- CALCOCO2 binds UBA52 group (UBA52, RPS27A, UBB, UBC, 102115834 [RP-L40e], 102117118 [RP-L40e], 102136294 [RP-L40e], 102146316 [RP-L40e], 101864869 [RP-S27Ae], 102123991 [RP-S27Ae], 102141400 [RP-S27Ae], 102146874 [RP-S27Ae], 123569875 [RP-S27Ae], 102143522 [UBB_C]) and SEPTIN2 group (SEPTIN2, SEPTIN9, SEPTIN3, SEPTIN12, SEPTIN11, SEPTIN8, SEPTIN6, SEPTIN7).
- SQSTM1 binds UBA52 group and SEPTIN2 group.
- C3 is linked to ATG16L1 (relation type not given).
- ATG16L1 is linked to MAP1LC3B group (relation type not given).
- FNBP1L/FNBP1 indirectly inhibits SQSTM1 and CALCOCO2.
- NAIP activates NLRC4.
- NLRC4 activates the complex of PYCARD + CASP1.
- GLMN inhibits NLRP3 and NLRC4.
- NLRP3 activates the complex of PYCARD + CASP1.
- CASP1 activates IL1B and IL18.

Genes:
- HK2 (102121518): hexokinase-2 isoform X1 [K00844; EC 2.7.1.1]
- HK1 (102145864): hexokinase-1 isoform X2 [K00844; EC 2.7.1.1]
- HKDC1 (102147228): hexokinase HKDC1 isoform X1 [K00844; EC 2.7.1.1]
- HK3 (107126374): hexokinase-3 isoform X2 [K00844; EC 2.7.1.1]
- PIK3C3 (102136293): phosphatidylinositol 3-kinase catalytic subunit type 3 isoform X1 [K00914; EC 2.7.1.137]
- PIK3CA (102122725): phosphatidylinositol 4,5-bisphosphate 3-kinase catalytic subunit alpha isoform isoform X1 [K00922; EC 2.7.1.153]
- PIK3CB (102142026): phosphatidylinositol 4,5-bisphosphate 3-kinase catalytic subunit beta isoform [K00922; EC 2.7.1.153]
- PIK3CD (102143464): phosphatidylinositol 4,5-bisphosphate 3-kinase catalytic subunit delta isoform isoform X1 [K00922; EC 2.7.1.153]
- PLCG1 (102138726): 1-phosphatidylinositol 4,5-bisphosphate phosphodiesterase gamma-1 isoform X1 [K01116; EC 3.1.4.11]
- CAPN1 (101867512): calpain-1 catalytic subunit [K01367; EC 3.4.22.52]
- CASP1 (102118885): caspase-1 [K01370; EC 3.4.22.36]
- BAX (102132255): apoptosis regulator BAX isoform X7 [K02159]
- BCL2 (102138212): apoptosis regulator Bcl-2 [K02161]
- NFKB1 (102138273): nuclear factor NF-kappa-B p105 subunit isoform X3 [K02580]
- NFKBIB (102130059): NF-kappa-B inhibitor beta isoform X1 [K02581]
- PIK3R1 (101866246): phosphatidylinositol 3-kinase regulatory subunit alpha isoform X2 [K02649]
- PIK3R2 (102124804): phosphatidylinositol 3-kinase regulatory subunit beta [K02649]
- PIK3R3 (102137291): phosphatidylinositol 3-kinase regulatory subunit gamma isoform X1 [K02649]
- RIPK1 (101926590): receptor-interacting serine/threonine-protein kinase 1 isoform X1 [K02861; EC 2.7.11.1]
- UBA52 (101866252): ubiquitin-ribosomal protein eL40 fusion protein [K02927]
- 102115834: ubiquitin-ribosomal protein eL40 fusion protein-like [K02927]
- 102117118: ubiquitin-like [K02927]
- 102136294: ubiquitin-ribosomal protein eL40 fusion protein-like [K02927]
- 102146316: ubiquitin-ribosomal protein eL40 fusion protein-like [K02927]
- 101864869: ubiquitin-40S ribosomal protein S27a [K02977]
- 102123991: ubiquitin-40S ribosomal protein S27a-like [K02977]
- 102141400: ubiquitin-40S ribosomal protein S27a-like [K02977]
- RPS27A (102142514): ubiquitin-ribosomal protein eS31 fusion protein [K02977]
- 102146874: ubiquitin-40S ribosomal protein S27a-like [K02977]
- 123569875: ubiquitin-ribosomal protein eS31 fusion protein-like isoform X1 [K02977]
- GSK3B (102133756): glycogen synthase kinase-3 beta isoform X1 [K03083; EC 2.7.11.26]
- 102119803: S-phase kinase-associated protein 1-like isoform X1 [K03094]
- SKP1 (102142637): S-phase kinase-associated protein 1 isoform X2 [K03094]
- 123569073: S-phase kinase-associated protein 1-like [K03094]
- TNF (102139631): tumor necrosis factor [K03156]
- TNFRSF1A (102135285): tumor necrosis factor receptor superfamily member 1A [K03158]
- TRADD (102125087): tumor necrosis factor receptor type 1-associated DEATH domain protein isoform X2 [K03171]
- TRAF2 (101925175): TNF receptor-associated factor 2 isoform X4 [K03173; EC 2.3.2.27]
- TRAF6 (102128596): TNF receptor-associated factor 6 [K03175; EC 2.3.2.27]
- CUL1 (101867010): cullin-1 isoform X1 [K03347]
- BTRC (102136827): F-box/WD repeat-containing protein 1A isoform X3 [K03362]
- FBXW11 (102143687): F-box/WD repeat-containing protein 11 isoform X1 [K03362]
- 102122692: calpain-2 catalytic subunit [K03853; EC 3.4.22.53]
- RBX1 (102132483): E3 ubiquitin-protein ligase RBX1 isoform X1 [K03868; EC 2.3.2.32]
- C3 (102131458): complement C3 [K03990]
- CAST (101866970): calpastatin isoform X7 [K04281]
- EGFR (102138724): epidermal growth factor receptor isoform X1 [K04361; EC 2.7.10.1]
- MAPK3 (102116996): mitogen-activated protein kinase 3 isoform X1 [K04371; EC 2.7.11.24]
- MAPK1 (102145011): mitogen-activated protein kinase 1 [K04371; EC 2.7.11.24]
- IL1R1 (102146317): interleukin-1 receptor type 1 [K04386]
- CD14 (102129342): monocyte differentiation antigen CD14 precursor [K04391]
- RAC1 (101866593): ras-related C3 botulinum toxin substrate 1 isoform X2 [K04392]
- 102134837: ras-related C3 botulinum toxin substrate 1-like [K04392]
- CDC42 (101925934): cell division control protein 42 homolog isoform X1 [K04393]
- 102124817: cell division control protein 42 homolog [K04393]
- 102125726: cell division control protein 42 homolog [K04393]
- 102116921: caspase-4 isoform X1 [K04394; EC 3.4.22.57, 3.4.22.64]
- TAB1 (102122493): TGF-beta-activated kinase 1 and MAP3K7-binding protein 1 isoform X1 [K04403]
- TAB2 (101865975): TGF-beta-activated kinase 1 and MAP3K7-binding protein 2 [K04404]
- MAP3K7 (102140498): mitogen-activated protein kinase kinase kinase 7 isoform X1 [K04427; EC 2.7.11.25]
- CRK (101865065): adapter molecule crk isoform X1 [K04438]
- CRKL (102122623): crk-like protein [K04438]
- MAPK9 (102118497): mitogen-activated protein kinase 9 isoform X1 [K04440; EC 2.7.11.24]
- MAPK10 (102121272): mitogen-activated protein kinase 10 isoform X1 [K04440; EC 2.7.11.24]
- MAPK8 (102126339): mitogen-activated protein kinase 8 isoform X2 [K04440; EC 2.7.11.24]
- MAPK12 (101867305): mitogen-activated protein kinase 12 isoform X1 [K04441; EC 2.7.11.24]
- MAPK13 (101867352): mitogen-activated protein kinase 13 isoform X2 [K04441; EC 2.7.11.24]
- MAPK14 (101926770): mitogen-activated protein kinase 14 isoform X3 [K04441; EC 2.7.11.24]
- MAPK11 (102134421): mitogen-activated protein kinase 11 isoform X1 [K04441; EC 2.7.11.24]
- RPS6KA5 (102137672): ribosomal protein S6 kinase alpha-5 isoform X1 [K04445; EC 2.7.11.1]
- JUN (102126446): transcription factor Jun [K04448]
- TP53 (102135998): cellular tumor antigen P53 [K04451]
- AKT2 (102132744): RAC-beta serine/threonine-protein kinase isoform X1 [K04456; EC 2.7.11.1]
- AKT1 (102142406): RAC-alpha serine/threonine-protein kinase [K04456; EC 2.7.11.1]
- AKT3 (102144461): RAC-gamma serine/threonine-protein kinase isoform X4 [K04456; EC 2.7.11.1]
- CHUK (102115964): inhibitor of nuclear factor kappa-B kinase subunit alpha isoform X1 [K04467; EC 2.7.11.10]
- RHOA (101865630): transforming protein RhoA [K04513]
- ROCK1 (102140851): rho-associated protein kinase 1 isoform X1 [K04514; EC 2.7.11.39]
- IL1B (102119749): interleukin-1 beta [K04519]
- BCL2L1 (102140222): bcl-2-like protein 1 isoform X1 [K04570]
- RPS6KB1 (101925564): ribosomal protein S6 kinase beta-1 isoform X2 [K04688; EC 2.7.11.1]
- RPS6KB2 (102134845): ribosomal protein S6 kinase beta-2 isoform X1 [K04688; EC 2.7.11.1]
- ATM (102137525): serine-protein kinase ATM isoform X5 [K04728; EC 2.7.11.1]
- MYD88 (101866832): myeloid differentiation primary response protein MyD88 isoform X1 [K04729]
- NFKBIA (101867458): NF-kappa-B inhibitor alpha [K04734]
- RELA (101867324): transcription factor p65 isoform X1 [K04735]
- ITPR1 (101865389): inositol 1,4,5-trisphosphate-gated calcium channel ITPR1 isoform X2 [K04958]
- ITPR2 (102115744): inositol 1,4,5-trisphosphate-gated calcium channel ITPR2 isoform X1 [K04959]
- ITPR3 (102116003): inositol 1,4,5-trisphosphate-gated calcium channel ITPR3 isoform X1 [K04960]
- TBK1 (102144774): serine/threonine-protein kinase TBK1 isoform X1 [K05410; EC 2.7.11.10]
- IRF3 (102132745): interferon regulatory factor 3 isoform X1 [K05411]
- IFNB1 (102115670): interferon beta [K05415]
- CSF2 (102118747): granulocyte-macrophage colony-stimulating factor isoform X1 [K05427]
- IL18 (102135101): interleukin-18 isoform X1 [K05482]
- ACTG1 (101925802): actin, cytoplasmic 2 [K05692]
- 102118153: actin beta/gamma 1 [K05692]
- 102120642: actin, cytoskeletal 4-like [K05692]
- ACTB (102139853): actin, cytoplasmic 1 [K05692]
- 102145994: actin beta/gamma 1 [K05692]
- ACTN4 (102125329): alpha-actinin-4 isoform X3 [K05699]
- ACTN1 (102127552): alpha-actinin-1 isoform X2 [K05699]
- VCL (102121587): vinculin isoform X1 [K05700]
- SRC (102116225): proto-oncogene tyrosine-protein kinase Src isoform X1 [K05704; EC 2.7.10.2]
- ITGB1 (102144610): integrin beta-1 isoform X3 [K05719]
- PTK2 (101925550): focal adhesion kinase 1 isoform X14 [K05725; EC 2.7.10.2]
- BCAR1 (102114845): breast cancer anti-estrogen resistance protein 1 isoform X4 [K05726]
- DIAPH1 (101926587): protein diaphanous homolog 1 isoform X2 [K05740]
- WASF2 (102120933): actin-binding protein WASF2 [K05748]
- WASF1 (102143377): actin-binding protein WASF1 isoform X1 [K05753]
- ARPC5 (101866570): actin-related protein 2/3 complex subunit 5 [K05754]
- ARPC5L (101867382): actin-related protein 2/3 complex subunit 5-like protein isoform X1 [K05754]
- 102115869: actin-related protein 2/3 complex subunit 5-like [K05754]
- ARPC4 (102117320): actin-related protein 2/3 complex subunit 4 isoform X3 [K05755]
- ARPC3 (101925123): actin-related protein 2/3 complex subunit 3 [K05756]
- 102135583: actin-related protein 2/3 complex subunit 3-like [K05756]
- ARPC1A (101866811): actin-related protein 2/3 complex subunit 1A isoform X1 [K05757]
- ARPC1B (101926790): actin-related protein 2/3 complex subunit 1B [K05757]
- ARPC2 (102142497): actin-related protein 2/3 complex subunit 2 isoform X1 [K05758]
- PFN2 (101925958): profilin-2 isoform X1 [K05759]
- 102116008: profilin-2-like isoform X1 [K05759]
- PFN3 (102125524): profilin-3 [K05759]
- PFN4 (102134841): profilin-4 isoform X1 [K05759]
- PFN1 (102139180): profilin-1 isoform X1 [K05759]
- 123571021: profilin-2-like [K05759]
- 123571645: profilin-1-like [K05759]
- PXN (102138249): paxillin isoform X3 [K05760]
- PLCD1 (101866682): 1-phosphatidylinositol 4,5-bisphosphate phosphodiesterase delta-1 isoform X2 [K05857; EC 3.1.4.11]
- PLCD4 (102122144): 1-phosphatidylinositol 4,5-bisphosphate phosphodiesterase delta-4 isoform X1 [K05857; EC 3.1.4.11]
- PLCD3 (102138566): 1-phosphatidylinositol 4,5-bisphosphate phosphodiesterase delta-3 isoform X1 [K05857; EC 3.1.4.11]
- PLCB4 (101925220): 1-phosphatidylinositol 4,5-bisphosphate phosphodiesterase beta-4 isoform X2 [K05858; EC 3.1.4.11]
- PLCB3 (102123165): 1-phosphatidylinositol 4,5-bisphosphate phosphodiesterase beta-3 [K05858; EC 3.1.4.11]
- PLCB2 (102136896): 1-phosphatidylinositol 4,5-bisphosphate phosphodiesterase beta-2 isoform X1 [K05858; EC 3.1.4.11]
- PLCB1 (102140615): 1-phosphatidylinositol 4,5-bisphosphate phosphodiesterase beta-1 isoform X1 [K05858; EC 3.1.4.11]
- PLCG2 (102117471): 1-phosphatidylinositol 4,5-bisphosphate phosphodiesterase gamma-2 isoform X1 [K05859; EC 3.1.4.11]
- PLCE1 (102142941): 1-phosphatidylinositol 4,5-bisphosphate phosphodiesterase epsilon-1 isoform X1 [K05860; EC 3.1.4.11]
- PLCZ1 (102122753): 1-phosphatidylinositol 4,5-bisphosphate phosphodiesterase zeta-1 [K05861; EC 3.1.4.11]
- VDAC1 (101864983): non-selective voltage-gated ion channel VDAC1 [K05862]
- PPID (101867179): peptidyl-prolyl cis-trans isomerase D isoform X1 [K05864; EC 5.2.1.8]
- PRKCD (102136158): protein kinase C delta type [K06068; EC 2.7.11.13]
- HCLS1 (101925187): hematopoietic lineage cell-specific protein isoform X1 [K06106]
- CTTN (101925222): src substrate cortactin isoform X1 [K06106]
- CD44 (101867504): CD44 antigen isoform X2 [K06256]
- TLN2 (102118376): talin-2 isoform X1 [K06271]
- TLN1 (102138792): talin-1 isoform X1 [K06271]
- ILK (102126017): scaffold protein ILK isoform X1 [K06272; EC 2.7.11.1]
- ITGA5 (102114969): integrin alpha-5 [K06484]
- MDM2 (102136323): E3 ubiquitin-protein ligase Mdm2 isoform X1 [K06643; EC 2.3.2.27]
- UBE2D3 (101867266): ubiquitin-conjugating enzyme E2 D3 isoform X1 [K06689; EC 2.3.2.23]
- 102122430: ubiquitin-conjugating enzyme E2 D2-like [K06689; EC 2.3.2.23]
- UBE2D4 (102133514): ubiquitin-conjugating enzyme E2 D4 isoform X1 [K06689; EC 2.3.2.23]
- UBE2D1 (102140595): ubiquitin-conjugating enzyme E2 D1 [K06689; EC 2.3.2.23]
- UBE2D2 (102142639): ubiquitin-conjugating enzyme E2 D2 isoform X2 [K06689; EC 2.3.2.23]
- FOXO1 (102116712): forkhead box protein O1 isoform X1 [K07201]
- 102139030: LOW QUALITY PROTEIN: forkhead box protein O1-like [K07201]
- MTOR (102128371): serine/threonine-protein kinase mTOR isoform X1 [K07203; EC 2.7.11.1]
- RPTOR (102116460): regulatory-associated protein of mTOR isoform X1 [K07204]
- IKBKB (102146604): inhibitor of nuclear factor kappa-B kinase subunit beta isoform X1 [K07209; EC 2.7.11.10]
- IKBKG (102115368): NF-kappa-B essential modulator isoform X1 [K07210]
- 135964355: NF-kappa-B essential modulator isoform X1 [K07210]
- BCL10 (102136121): B-cell lymphoma/leukemia 10 [K07368]
- MALT1 (102128652): mucosa-associated lymphoid tissue lymphoma translocation protein 1 isoform X1 [K07369; EC 3.4.22.-]
- ARF1 (101926228): ADP-ribosylation factor 1 isoform X1 [K07937]
- 102115409: ADP-ribosylation factor 1-like [K07937]
- 102145963: ADP-ribosylation factor 1-like [K07937]
- ARF6 (102132075): ADP-ribosylation factor 6 [K07941]
- PIK3R4 (102140446): phosphoinositide 3-kinase regulatory subunit 4 isoform X1 [K08333; EC 2.7.11.1]
- BECN1 (101867267): beclin-1 isoform X4 [K08334]
- BECN2 (102115402): beclin-2 [K08334]
- ATG12 (101926388): LOW QUALITY PROTEIN: ubiquitin-like protein ATG12 [K08336]
- ATG5 (102125971): autophagy protein 5 isoform X1 [K08339]
- CAPNS1 (101925251): calpain small subunit 1 [K08583]
- NOD1 (102143877): nucleotide-binding oligomerization domain-containing protein 1 isoform X1 [K08727]
- 102117102: cytochrome c [K08738]
- CYCS (102120205): cytochrome c [K08738]
- 102120841: cytochrome c [K08738]
- 102123704: cytochrome c [K08738]
- 102125088: cytochrome c [K08738]
- 102127614: cytochrome c [K08738]
- 102136392: cytochrome c [K08738]
- 102141866: cytochrome c [K08738]
- 107127908: cytochrome c [K08738]
- 107130218: cytochrome c [K08738]
- UBB (101926775): polyubiquitin-B [K08770]
- UBC (102143130): polyubiquitin-C [K08770]
- 102143522: ubiquitin B/C [K08770]
- GSK3A (101926713): glycogen synthase kinase-3 alpha [K08822; EC 2.7.11.26]
- RIPK2 (102141511): receptor-interacting serine/threonine-protein kinase 2 isoform X1 [K08846; EC 2.7.11.1]
- FOXO3 (101925779): forkhead box protein O3 isoform X1 [K09408]
- TRAF5 (102142772): TNF receptor-associated factor 5 isoform X1 [K09849]
- CXCL8 (102127272): interleukin-8 [K10030]
- TLR4 (102136906): toll-like receptor 4 isoform X1 [K10160]
- TLR5 (102118010): toll-like receptor 5 [K10168]
- MYL2 (102147025): myosin regulatory light chain 2, ventricular/cardiac muscle isoform [K10351]
- MAP1LC3B (101925226): microtubule-associated protein 1 light chain 3 beta isoform X2 [K10435]
- MAP1LC3A (101926715): microtubule-associated protein 1 light chain 3 alpha isoform X2 [K10435]
- 102133082: microtubule-associated proteins 1A/1B light chain 3B-like [K10435]
- 102146106: microtubule-associated proteins 1A/1B light chain 3C [K10435]
- MAP1LC3C (102147181): microtubule-associated protein 1 light chain 3 gamma [K10435]
- UBE2N (101866684): ubiquitin-conjugating enzyme E2 N [K10580; EC 2.3.2.23]
- 102120666: ubiquitin-conjugating enzyme E2 N-like [K10580; EC 2.3.2.23]
- 102124821: ubiquitin-conjugating enzyme E2 N-like [K10580; EC 2.3.2.23]
- 102125991: ubiquitin-conjugating enzyme E2 N-like [K10580; EC 2.3.2.23]
- 102126668: ubiquitin-conjugating enzyme E2 N-like [K10580; EC 2.3.2.23]
- 102136325: ubiquitin-conjugating enzyme E2 N-like [K10580; EC 2.3.2.23]
- RBCK1 (102126740): ranBP-type and C3HC4-type zinc finger-containing protein 1 isoform X1 [K10630; EC 2.3.2.31]
- UBE2V2 (101866470): ubiquitin-conjugating enzyme E2 variant [K10704]
- UBE2V1 (102127859): ubiquitin-conjugating enzyme E2 variant [K10704]
- 107128506: ubiquitin-conjugating enzyme E2 variant [K10704]
- H3-3B (101926276): histone H3.3A [K11253]
- 102117020: uncharacterized protein LOC102117020 [K11253]
- 102117187: histone H3 [K11253]
- 102117721: histone H3.1 [K11253]
- 102118672: histone H3.3A-like [K11253]
- 102120741: histone H3.1 [K11253]
- 102123638: histone H3.3A-like [K11253]
- 102130133: histone H3.3C-like [K11253]
- 102130517: histone H3.3A-like [K11253]
- 102133117: histone H3.3A-like [K11253]
- 102134336: histone H3.3C-like [K11253]
- 102135944: histone H3.3A-like [K11253]
- H3C2 (102137625): histone H3.1 [K11253]
- H3-4 (102138308): histone H3.1t [K11253]
- 102144553: histone H3.3A-like [K11253]
- H3-3A (102146338): histone H3.3A [K11253]
- 102146894: histone H3.3A-like [K11253]
- 102147067: histone H3.3C-like [K11253]
- 107129269: histone H3.3A-like [K11253]
- 107129591: histone H3.1 [K11253]
- 123567279: histone H3.3A-like [K11253]
- 123570959: histone H3.3C-like [K11253]
- 123571637: histone H3.3A-like [K11253]
- 135970684: histone H3.1 [K11253]
- 141407250: histone H3 [K11253]
- 141410150: histone H3.1 [K11253]
- H3C1 (141410156): histone H3.1 [K11253]
- CBX3 (102146395): chromobox protein homolog 3 isoform X1 [K11586]
- RNF31 (101925453): E3 ubiquitin-protein ligase RNF31 isoform X2 [K11974; EC 2.3.2.31]
- FOXO4 (102144289): forkhead box protein O4 [K12358]
- ELMO1 (101925562): engulfment and cell motility protein 1 isoform X2 [K12366]
- CCL5 (107127795): C-C motif chemokine 5 [K12499]
- STING1 (102142250): stimulator of interferon genes protein isoform X1 [K12654]
- MYL5 (102125369): myosin light chain 5 isoform X1 [K12753]
- MYL7 (102127232): myosin regulatory light chain 2, atrial isoform [K12754]
- MYL9 (102135642): myosin regulatory light polypeptide 9 [K12755]
- 123574062: myosin regulatory light polypeptide 9-like [K12755]
- MYL10 (102135194): myosin regulatory light chain 10 isoform X2 [K12756]
- MYL12B (101926125): myosin regulatory light chain 12B [K12757]
- MYL12A (102124550): myosin regulatory light chain 12A isoform X1 [K12757]
- MYL11 (102115749): myosin regulatory light chain 11 [K12758]
- ARHGEF2 (102131561): rho guanine nucleotide exchange factor 2 isoform X1 [K12791]
- TAB3 (102138493): TGF-beta-activated kinase 1 and MAP3K7-binding protein 3 isoform X3 [K12793]
- PYCARD (102144771): apoptosis-associated speck-like protein containing a CARD [K12799]
- NLRP3 (102142532): NACHT, LRR and PYD domains-containing protein 3 [K12800]
- NLRC4 (102142882): NLR family CARD domain-containing protein 4 [K12805]
- NAIP (102128965): baculoviral IAP repeat-containing protein 1 isoform X1 [K12807]
- U2AF1 (102146265): splicing factor U2AF 35 kDa subunit isoform X1 [K12836]
- U2AF1L4 (102147005): splicing factor U2AF 26 kDa subunit isoform X1 [K12836]
- DOCK1 (102131974): dedicator of cytokinesis protein 1 isoform X1 [K13708]
- SQSTM1 (102144942): sequestosome-1 isoform X1 [K14381]
- BNIP3 (102116967): BCL2/adenovirus E1B 19 kDa protein-interacting protein 3 [K15464]
- AKT1S1 (102139860): proline-rich AKT1 substrate 1 isoform X1 [K16184]
- RRAGA (101865186): ras-related GTP-binding protein A [K16185]
- RRAGB (101865293): ras-related GTP-binding protein B isoform X1 [K16185]
- RRAGD (102121350): ras-related GTP-binding protein D isoform X2 [K16186]
- RRAGC (102146355): ras-related GTP-binding protein C isoform X1 [K16186]
- SEPTIN9 (101926064): septin-9 isoform X2 [K16938]
- SEPTIN3 (102114950): neuronal-specific septin-3 isoform X3 [K16938]
- SEPTIN12 (102121344): septin-12 isoform X3 [K16938]
- SEPTIN11 (101865450): septin-11 isoform X4 [K16939]
- SEPTIN8 (101926198): septin-8 isoform X1 [K16939]
- SEPTIN6 (102141175): septin-6 isoform X6 [K16939]
- SEPTIN2 (102138146): septin-2 isoform X1 [K16942]
- SEPTIN7 (101866432): septin-7 isoform X1 [K16944]
- ACTR2 (102117163): actin-related protein 2 [K17260]
- ROCK2 (102133054): rho-associated protein kinase 2 isoform X3 [K17388; EC 2.7.11.39]
- CGAS (102133276): cyclic GMP-AMP synthase isoform X1 [K17834; EC 2.7.7.86]
- FOXO6 (102116454): forkhead box protein O6 [K17847]
- ATG14 (102116936): beclin 1-associated autophagy-related key regulator [K17889]
- ATG16L1 (102117153): autophagy-related protein 16-1 isoform X1 [K17890]
- WIPI2 (101865895): WD repeat domain phosphoinositide-interacting protein 2 isoform X1 [K17908]
- WIPI1 (102118159): WD repeat domain phosphoinositide-interacting protein 1 [K17908]
- TECPR1 (102121088): tectonin beta-propeller repeat-containing protein 1 isoform X1 [K17988]
- PRKCE (102127282): protein kinase C epsilon type isoform X1 [K18050; EC 2.7.11.13]
- PRKCQ (102125438): protein kinase C theta type isoform X1 [K18052; EC 2.7.11.13]
- CYTH1 (102123206): cytohesin-1 isoform X2 [K18441]
- CYTH4 (102136691): cytohesin-4 [K18441]
- CYTH2 (102145146): cytohesin-2 isoform X1 [K18441]
- CYTH3 (102147001): cytohesin-3 isoform X1 [K18441]
- ACTR3B (102134164): actin-related protein 3B isoform X1 [K18584]
- ACTR3 (102146785): actin-related protein 3 [K18584]
- ELMO2 (101865399): engulfment and cell motility protein 2 [K18985]
- FNBP1L (101926038): formin-binding protein 1-like isoform X3 [K20121]
- FNBP1 (102120156): formin-binding protein 1 isoform X1 [K20121]
- SHARPIN (102115687): shank-associated RH domain-interacting protein [K20894]
- CALCOCO2 (101865725): calcium-binding and coiled-coil domain-containing protein 2 isoform X1 [K21348]
- GLMN (102123315): glomulin [K23345]
- WASL (101866800): actin nucleation-promoting factor WASL [K23612]
- TIFA (102132666): TRAF-interacting protein with FHA domain-containing protein A [K23826]
- TNIP1 (102140282): TNFAIP3-interacting protein 1 [K23829]
